# Phosphonate and phosphinate metabolism - Bacteroides zhangwenhongii
KEGG pathway bza00440
Organism: Bacteroides zhangwenhongii (Prokaryotes > Bacteria > Bacteroidota > Bacteroides)
Derived from the reference map by orthology, which does not show that the pathway is active here.
Only part of this genome's gene assignments is listed here.
Class: Metabolism > Metabolism of other amino acids

[Reactions]
  alpha-D-Ribose 1,2-cyclic phosphate 5-phosphate => D-Ribose 1,5-bisphosphate. alpha-D-Ribose 1,2-cyclic phosphate 5-phosphate + H2O <=> D-Ribose 1,5-bisphosphate (R10205, EC 3.1.4.55). Catalysed by phosphoribosyl 1,2-cyclic phosphate phosphodiesterase: ACNOHN_14510.
